Sesquiterpenoid and triterpenoid biosynthesis - Kurthia zopfii
KEGG pathway kzo00909
Organism: Kurthia zopfii (Prokaryotes > Bacteria > Bacilli > Kurthia)
Derived from the reference map by orthology, which does not show that the pathway is active here.
Class: Metabolism > Metabolism of terpenoids and polyketides

Sesquiterpenoids (C15 terpenoids) are a group of terpenoids consisting of three isoprene units. They are derive from farnesyl diphosphate (FPP) and can be cyclized to produce various skeletal structures. Sesquiterpenoid biosynthesis begins with the loss of diphosphate from FPP under the action of sesquiterpene synthesis enzymes, generating an allylic cation that is highly susceptible to intramolecular attacks. Cyclization of the farnesyl cation may take place onto either of the remaining double bonds with the result that 6-, 10-, or 11-membered rings may be formed. Many sesquiterpenoids have been isolated from plants, fungi, marine organisms, and Streptomyces species. This map shows a few examples of acyclic and cyclic sesquiterpenoids.

Reactions
* trans,trans-Farnesyl diphosphate => Presqualene diphosphate. 2 trans,trans-Farnesyl diphosphate <=> Diphosphate + Presqualene diphosphate (R00702, EC 2.5.1.21). Catalysed by farnesyl-diphosphate farnesyltransferase: NCTC404_01803.
* Presqualene diphosphate => Squalene. Presqualene diphosphate + NADPH + H+ <=> Diphosphate + Squalene + NADP+ (R02872, EC 2.5.1.21). Catalysed by farnesyl-diphosphate farnesyltransferase: NCTC404_01803.
